EMBL GEMs Acinetobacter bohemicus ANC 3994: Purine and Pyrimidine Biosynthesis
Organism: Acinetobacter bohemicus ANC 3994
23 reactions and 21 genes.
The model file names no subsystems; reactions are grouped by the subsystem or pathway that their identifiers have in BiGG, VMH, KEGG or MetaCyc, so a group may be only a fragment of its pathway.

reaction | equation | compartment | EC | gene rule | PMID
ADSS: Adenylosuccinate synthase | L-Aspartate + GTP + IMP → N6-(1,2-Dicarboxyethyl)-AMP + GDP + 2 H+ + Phosphate | cytosol | 6.3.4.4 | WP_004648609.1 | -
ADSL1r: Adenylsuccinate lyase | N6-(1,2-Dicarboxyethyl)-AMP ⇌ AMP + Fumarate | cytosol | 4.3.2.2 | WP_004648431.1 | -
ADSL2r: Adenylosuccinate lyase | (S)-2-[5-Amino-1-(5-phospho-D-ribosyl)imidazole-4-carboxamido]succinate ⇌ 5-Amino-1-(5-Phospho-D-ribosyl)imidazole-4-carboxamide + Fumarate | cytosol | 4.3.2.2 | WP_004648431.1 | -
AICART: Phosphoribosylaminoimidazolecarboxamide formyltransferase | 10-Formyltetrahydrofolate + 5-Amino-1-(5-Phospho-D-ribosyl)imidazole-4-carboxamide ⇌ 5-Formamido-1-(5-phospho-D-ribosyl)imidazole-4-carboxamide + 5,6,7,8-Tetrahydrofolate | cytosol | 2.1.2.3 | WP_004651709.1 | -
IMPC: IMP cyclohydrolase | H2O + IMP ⇌ 5-Formamido-1-(5-phospho-D-ribosyl)imidazole-4-carboxamide | cytosol | 3.5.4.10 | WP_004651709.1 | -
GARFT: Phosphoribosylglycinamide formyltransferase | 10-Formyltetrahydrofolate + N1-(5-Phospho-D-ribosyl)glycinamide ⇌ N2-Formyl-N1-(5-phospho-D-ribosyl)glycinamide + H+ + 5,6,7,8-Tetrahydrofolate | cytosol | 2.1.2.2 | WP_004648325.1 | -
PRFGS: Phosphoribosylformylglycinamidine synthase | ATP + N2-Formyl-N1-(5-phospho-D-ribosyl)glycinamide + L-Glutamine + H2O → ADP + 2-(Formamido)-N1-(5-phospho-D-ribosyl)acetamidine + L-Glutamate + H+ + Phosphate | cytosol | 6.3.5.3 | WP_004648350.1 | -
PRAIS: Phosphoribosylaminoimidazole synthase | ATP + 2-(Formamido)-N1-(5-phospho-D-ribosyl)acetamidine → ADP + 5-amino-1-(5-phospho-D-ribosyl)imidazole + 2 H+ + Phosphate | cytosol | 6.3.3.1 | WP_004648326.1 | -
ASPCT: Aspartate carbamoyltransferase | L-Aspartate + Carbamoyl phosphate → N-Carbamoyl-L-aspartate + H+ + Phosphate | cytosol | 2.1.3.2 | WP_004648622.1 | -
DHORTS: Dihydroorotase | (S)-Dihydroorotate + H2O ⇌ N-Carbamoyl-L-aspartate + H+ | cytosol | 3.5.2.3 | ACSSVE_RS15565 [WP_004648623_1] or pyrC [WP_034697392_1] | -
CTPS2: CTP synthase (glutamine) | ATP + L-Glutamine + H2O + UTP → ADP + CTP + L-Glutamate + 2 H+ + Phosphate | cytosol | 6.3.4.2 | WP_004651825.1 | -
DHORD2: Dihydoorotic acid dehydrogenase (quinone8) | (S)-Dihydroorotate + Ubiquinone-8 → Orotate + Ubiquinol-8 | cytosol | - | WP_004648652.1 | -
ORPT: Orotate phosphoribosyltransferase | Orotidine 5'-phosphate + Diphosphate ⇌ Orotate + 5-Phospho-alpha-D-ribose 1-diphosphate | cytosol | 2.4.2.10 | WP_004650792.1 | -
GLUPRT: Glutamine phosphoribosyldiphosphate amidotransferase | L-Glutamine + H2O + 5-Phospho-alpha-D-ribose 1-diphosphate → L-Glutamate + Diphosphate + 5-Phospho-beta-D-ribosylamine | cytosol | 2.4.2.14 | WP_004648654.1 | -
PRAGSr: Phosphoribosylglycinamide synthase | ATP + Glycine + 5-Phospho-beta-D-ribosylamine ⇌ ADP + N1-(5-Phospho-D-ribosyl)glycinamide + H+ + Phosphate | cytosol | 6.3.4.13 | WP_004651708.1 | -
GART: GAR transformylase-T | ATP + Formate + N1-(5-Phospho-D-ribosyl)glycinamide → ADP + N2-Formyl-N1-(5-phospho-D-ribosyl)glycinamide + H+ + Phosphate | cytosol | 2.1.2.- | WP_004651599.1 | -
DHORD5: Dihydroorotic acid (menaquinone-8) | (S)-Dihydroorotate + Menaquinone 8 → Menaquinol 8 + Orotate | cytosol | - | WP_004648652.1 | -
DHORDi: Dihydoorotic acid dehydrogenase  irreversible | (S)-Dihydroorotate + O2 → Hydrogen peroxide + Orotate | cytosol | 1.3.99.11 | WP_004648652.1 | -
IMPD: IMP dehydrogenase | H2O + IMP + NAD+ → H+ + NADH + Xanthosine 5'-phosphate | cytosol | 1.1.1.205 | WP_004650767.1 or ACSSVE_RS01750 [WP_004651854_1] | -
GMPS: GMP synthase | ATP + Ammonium + Xanthosine 5'-phosphate → AMP + GMP + 2 H+ + Diphosphate | cytosol | 6.3.5.2 | WP_004650491.1 | -
GMPS2: GMP synthase | ATP + L-Glutamine + H2O + Xanthosine 5'-phosphate → AMP + L-Glutamate + GMP + 2 H+ + Diphosphate | cytosol | 6.3.5.2 | WP_004649601.1 or WP_004650491.1 | -
OMPDC: Orotidine-5'-phosphate decarboxylase | H+ + Orotidine 5'-phosphate → CO2 + UMP | cytosol | 4.1.1.23 | WP_004648772.1 | -
PRASCSi: Phosphoribosylaminoimidazolesuccinocarboxamide synthase | 5-amino-1-(5-phospho-D-ribosyl)imidazole-4-carboxylate + L-Aspartate + ATP → (S)-2-[5-Amino-1-(5-phospho-D-ribosyl)imidazole-4-carboxamido]succinate + ADP + H+ + Phosphate | cytosol | 6.3.2.6 | WP_004650836.1 | -

Genes: WP_004648431.1, WP_004648609.1, WP_004651709.1, WP_004648622.1, WP_004651825.1, WP_004648652.1, ACSSVE_RS15565, pyrC, WP_004648325.1, WP_004651599.1, WP_004648654.1, WP_004650491.1, WP_004649601.1, WP_004650767.1, ACSSVE_RS01750, WP_004648772.1, WP_004650792.1, WP_004651708.1, WP_004648326.1, WP_004650836.1, WP_004648350.1